MapMan bin: Protein degradation > 26S proteasome > 20S core protease > beta-type subunits > beta type-2 component
Species: Galdieria sulphuraria
Database: MapMan bin assignment (Mercator4 X4, Ensembl Plants 39)
Identifier: 19.2.1.2.2
Parent bin: Protein degradation > 26S proteasome > 20S core protease > beta-type subunits

Genes assigned to this bin (1):
- Gasu_37470 (20S proteasome subunit beta 2)
